Glutamate metabolism in Bradyrhizobium erythrophlei GAS478
Subsystem of EMBL GEMs Bradyrhizobium erythrophlei GAS478, a genome-scale metabolic model of Bradyrhizobium erythrophlei GAS478. It holds 5 reactions and 12 genes.
The model file names no subsystems; reactions are grouped by the subsystem or pathway that their identifiers have in BiGG, VMH, KEGG or MetaCyc, so a group may be only a fragment of its pathway.

1. Glutamine synthetase, EC 6.3.1.2
   ATP + L-Glutamate + Ammonium => ADP + L-Glutamine + H+ + Phosphate  (cytosol)
   Genes: WP_074271504.1 or WP_074276457.1 or WP_074276547.1 or WP_074277326.1

2. Glutaminase, EC 6.3.5.5
   L-Glutamine + H2O => L-Glutamate + Ammonium  (cytosol)
   Genes: WP_074277498.1

3. Glutamate dehydrogenase  NAD, EC 1.4.1.4
   L-Glutamate + H2O + NAD+ => 2-Oxoglutarate + H+ + NADH + Ammonium  (cytosol)
   Genes: WP_074273357.1 or WP_074275569.1

4. Glutamate dehydrogenase (NADP), EC 1.4.1.4
   L-Glutamate + H2O + NADP+ <=> 2-Oxoglutarate + H+ + NADPH + Ammonium  (cytosol)
   Genes: WP_074275569.1

5. Glutamate synthase (NADPH), EC 1.4.1.13
   2-Oxoglutarate + L-Glutamine + H+ + NADPH => 2 L-Glutamate + NADP+  (cytosol)
   Genes: (WP_008141081.1 and WP_074273735.1) or (WP_074270863.1 and WP_074270864.1) or (WP_074270864.1 and WP_074277187.1)